Organism: Solanum pennellii
Source: SpennelliiCyc enzyme list, placed on PMN pathways by enzyme name (computationally predicted pathway/genome database)

Steps:
1. (S)-(+)-allantoin [out] + H+ [out] => (S)-(+)-allantoin [in] + H+ [in] (location: inner membrane (sensu Gram-negative Bacteria))
   no enzyme is linked to this step in the database
2. (S)-(+)-allantoin + H2O => H+ + allantoate (EC 3.5.2.5)
   enzyme: allantoinase, encoded by Sopen02g023260
3. 2 H+ + allantoate + H2O => (S)-ureidoglycine + ammonium + CO2 (EC 3.5.3.9)
   enzyme: allantoate amidohydrolase, encoded by Sopen02g017510
4. (S)-ureidoglycine + H2O => (S)-ureidoglycolate + ammonium (EC 3.5.3.26)
   enzyme: (S)-ureidoglycine aminohydrolase, encoded by Sopen08g026350

Genes (3): Sopen02g023260, Sopen02g017510, Sopen08g026350

The pathway described above is: allantoin degradation to ureidoglycolate II (ammonia producing)

Identifier: PWY-5698
Pathway class: Allantoin Degradation
Part of: allantoin degradation to glyoxylate II
Evidence in the reference record: experimental

Summary (from the reference record of this pathway):
Many organisms that degrade (S)-(+)-allantoin do so with the concomitant production of ammonia. There are two steps in which ammonia can form during allantoin degradation, and the first of them is the conversion of allantoate to (S)-ureidoglycolate by the enzyme allantoate amidohydrolase, which occurs via the intermediate a (-)-ureidoglycine. Other organisms can perform this conversion in a single step with production of urea (see allantoin degradation to ureidoglycolate I (urea producing)).
